A KEGG organism pathway
Organism: Faucicola osloensis (Prokaryotes > Bacteria > other Gammaproteobacteria > Faucicola)
Derived from the reference map by orthology, which does not show that the pathway is active here.

[Reaction sequence 1 (genes listed for only part of it)]
(1) Tetrahydrofolate <=> 5,10-Methylenetetrahydrofolate. 5,10-Methylenetetrahydrofolate + Glycine + H2O <=> Tetrahydrofolate + L-Serine (R00945, EC 2.1.2.1). Catalysed by glycine hydroxymethyltransferase: glyA (AXE82_05925).
(2) 5,10-Methylenetetrahydrofolate <=> 5,10-Methenyltetrahydrofolate. 5,10-Methylenetetrahydrofolate + NADP+ <=> 5,10-Methenyltetrahydrofolate + NADPH (R01220, EC 1.5.1.5). Catalysed by methylenetetrahydrofolate dehydrogenase (NADP+) / methenyltetrahydrofolate cyclohydrolase: AXE82_02800.
(3) 5,10-Methenyltetrahydrofolate <=> 10-Formyltetrahydrofolate. 5,10-Methenyltetrahydrofolate + H2O <=> 10-Formyltetrahydrofolate + H+ (R01655, EC 3.5.4.9). Catalysed by methylenetetrahydrofolate dehydrogenase (NADP+) / methenyltetrahydrofolate cyclohydrolase: AXE82_02800.
(4) 10-Formyltetrahydrofolate <=> Tetrahydrofolate. Reaction R00943. No gene is listed for this step.

[Reaction sequence 2 (genes listed for only part of it)]
(1) L-Methionine => S-Adenosyl-L-methionine. Orthophosphate + Diphosphate + S-Adenosyl-L-methionine <=> ATP + L-Methionine + H2O (R00177, EC 2.5.1.6). Catalysed by S-adenosylmethionine synthetase: AXE82_02400.
(2) S-Adenosyl-L-methionine => S-Adenosyl-L-homocysteine. Reaction R04858. No gene is listed for this step.
(3) S-Adenosyl-L-homocysteine => L-Homocysteine. S-Adenosyl-L-homocysteine + H2O <=> Adenosine + L-Homocysteine (R00192, EC 3.13.2.1). Catalysed by adenosylhomocysteinase: AXE82_00075.
(4) L-Serine + L-Homocysteine => L-Cystathionine. Reaction R01290. No gene is listed for this step.

[Further reactions]
* Betaine aldehyde => Betaine. Betaine aldehyde + NAD+ + H2O <=> Betaine + NADH + 2 H+ (R02565, EC 1.2.1.8). Catalysed by betaine-aldehyde dehydrogenase: AXE82_11575.
* Betaine aldehyde => Betaine. Betaine aldehyde + NADP+ + H2O <=> Betaine + NADPH + 2 H+ (R02566, EC 1.2.1.8). Catalysed by betaine-aldehyde dehydrogenase: AXE82_11575.
* 5-Methyltetrahydrofolate <=> Tetrahydrofolate. 5-Methyltetrahydrofolate + L-Homocysteine <=> Tetrahydrofolate + L-Methionine (R00946, EC 2.1.1.13). Catalysed by 5-methyltetrahydrofolate--homocysteine methyltransferase: AXE82_05010.
* Tetrahydrofolate <=> 5,10-Methylenetetrahydrofolate. [Protein]-S8-aminomethyldihydrolipoyllysine + Tetrahydrofolate <=> Dihydrolipoylprotein + 5,10-Methylenetetrahydrofolate + Ammonia (R04125, EC 2.1.2.10). Catalysed by glycine cleavage system T protein (aminomethyltransferase): gcvT (AXE82_03090).
* 5,10-Methylenetetrahydrofolate <=> Dihydrofolate. dUMP + 5,10-Methylenetetrahydrofolate <=> Dihydrofolate + dTMP (R02101, EC 2.1.1.45). Catalysed by thymidylate synthase: AXE82_08185.
* Dihydrofolate <=> Tetrahydrofolate. Tetrahydrofolate + NAD+ <=> Dihydrofolate + NADH + H+ (R00936, EC 1.5.1.3). Catalysed by dihydrofolate reductase: AXE82_08180.
* Dihydrofolate <=> Tetrahydrofolate. Tetrahydrofolate + NADP+ <=> Dihydrofolate + NADPH + H+ (R00939, EC 1.5.1.3). Catalysed by dihydrofolate reductase: AXE82_08180.
* 5,10-Methylenetetrahydrofolate => 5-Methyltetrahydrofolate. 5-Methyltetrahydrofolate + NAD+ <=> 5,10-Methylenetetrahydrofolate + NADH + H+ (R07168, EC 1.5.1.54). Catalysed by methylenetetrahydrofolate reductase (NADH): AXE82_00070.
* 5,10-Methenyltetrahydrofolate => Folinic acid. Folinic acid <=> 5,10-Methenyltetrahydrofolate + H2O (R02300, EC 2.1.2.10). Catalysed by glycine cleavage system T protein (aminomethyltransferase): gcvT.
* Folinic acid => 5,10-Methenyltetrahydrofolate. ATP + Folinic acid + H+ <=> ADP + Orthophosphate + 5,10-Methenyltetrahydrofolate (R02301, EC 6.3.3.2). Catalysed by 5-formyltetrahydrofolate cyclo-ligase: AXE82_03625.
* 5,10-Methenyltetrahydrofolate => Tetrahydrofolate. 5'-Phosphoribosylglycinamide + 5,10-Methenyltetrahydrofolate + H2O <=> 5'-Phosphoribosyl-N-formylglycinamide + Tetrahydrofolate (R04326, EC 2.1.2.2). Catalysed by phosphoribosylglycinamide formyltransferase 1: AXE82_04095.
* 10-Formyltetrahydrofolate => Tetrahydrofolate. 10-Formyltetrahydrofolate + H2O <=> Formate + Tetrahydrofolate (R00944, EC 3.5.1.10). Catalysed by formyltetrahydrofolate deformylase: AXE82_03025.
* 10-Formyltetrahydrofolate <=> Tetrahydrofolate. 10-Formyltetrahydrofolate + 5'-Phosphoribosylglycinamide <=> Tetrahydrofolate + 5'-Phosphoribosyl-N-formylglycinamide (R04325, EC 2.1.2.2). Catalysed by phosphoribosylglycinamide formyltransferase 1: AXE82_04095.
* 10-Formyltetrahydrofolate <=> Tetrahydrofolate. 10-Formyltetrahydrofolate + 1-(5'-Phosphoribosyl)-5-amino-4-imidazolecarboxamide <=> Tetrahydrofolate + 1-(5'-Phosphoribosyl)-5-formamido-4-imidazolecarboxamide (R04560, EC 2.1.2.3). Catalysed by phosphoribosylaminoimidazolecarboxamide formyltransferase / IMP cyclohydrolase: purH (AXE82_00385).
* Folate => Tetrahydrofolate. Tetrahydrofolate + 2 NAD+ <=> Folate + 2 NADH + 2 H+ (R00937, EC 1.5.1.3). Catalysed by dihydrofolate reductase: AXE82_08180.
* Folate => Tetrahydrofolate. Tetrahydrofolate + 2 NADP+ <=> Folate + 2 NADPH + 2 H+ (R00940, EC 1.5.1.3). Catalysed by dihydrofolate reductase: AXE82_08180.
* Folate <=> Dihydrofolate. Dihydrofolate + NAD+ <=> Folate + NADH + H+ (R02235, EC 1.5.1.3). Catalysed by dihydrofolate reductase: AXE82_08180.
* Folate <=> Dihydrofolate. Dihydrofolate + NADP+ <=> Folate + NADPH + H+ (R02236, EC 1.5.1.3). Catalysed by dihydrofolate reductase: AXE82_08180.

[Other genes on the map]
* AXE82_03110: glycine dehydrogenase (aminomethyl-transferring) [K00281; EC 1.4.4.2]
* AXE82_05615: dihydrolipoamide dehydrogenase [K00382; EC 1.8.1.4]
* AXE82_03100: glycine cleavage system protein H [K02437]

Name of this pathway: One carbon pool by folate - Faucicola osloensis
KEGG pathway mos00670
Class: Metabolism > Metabolism of cofactors and vitamins

[Modules complete in this genome]
* Glycine cleavage system (M00621)
